A KEGG organism pathway
Organism: Leopardus geoffroyi (Geoffroy's cat) (Eukaryotes > Animals > Mammals > Carnivora)
Projected from a reference pathway through KEGG orthologs, so not all of it need apply to this organism.

## Reaction sequence 1
1. Pantothenate => D-4'-Phosphopantothenate. ATP + Pantothenate <=> ADP + D-4'-Phosphopantothenate (R03018, EC 2.7.1.33). Catalysed by type II pantothenate kinase: PANK1 (123576803), PANK2 (123581318), PANK3 (123610931).
2. D-4'-Phosphopantothenate => (R)-4'-Phosphopantothenoyl-L-cysteine. ATP + D-4'-Phosphopantothenate + L-Cysteine <=> AMP + Diphosphate + (R)-4'-Phosphopantothenoyl-L-cysteine (R04230, EC 6.3.2.51). Catalysed by phosphopantothenate---cysteine ligase (ATP): PPCS (123597704).
3. (R)-4'-Phosphopantothenoyl-L-cysteine => Pantetheine 4'-phosphate. (R)-4'-Phosphopantothenoyl-L-cysteine <=> Pantetheine 4'-phosphate + CO2 (R03269, EC 4.1.1.36). Catalysed by phosphopantothenoylcysteine decarboxylase: PPCDC (123582698).
4. Pantetheine 4'-phosphate <=> Dephospho-CoA. ATP + Pantetheine 4'-phosphate <=> Diphosphate + Dephospho-CoA (R03035, EC 2.7.7.3). Catalysed by phosphopantetheine adenylyltransferase / dephospho-CoA kinase: COASY (123603738).
5. Dephospho-CoA => CoA. ATP + Dephospho-CoA <=> ADP + CoA (R00130, EC 2.7.1.24). Catalysed by phosphopantetheine adenylyltransferase / dephospho-CoA kinase: COASY.

## Reaction sequence 2
1. Uracil <=> 5,6-Dihydrouracil. 5,6-Dihydrouracil + NADP+ <=> Uracil + NADPH + H+ (R00978, EC 1.3.1.2). Catalysed by dihydropyrimidine dehydrogenase (NADP+): DPYD (123598290).
2. 5,6-Dihydrouracil => 3-Ureidopropionate. 5,6-Dihydrouracil + H2O <=> 3-Ureidopropionate (R02269, EC 3.5.2.2). Catalysed by dihydropyrimidinase: DPYS (123585617).
3. 3-Ureidopropionate => beta-Alanine. 3-Ureidopropionate + H2O <=> beta-Alanine + CO2 + Ammonia (R00905, EC 3.5.1.6). Catalysed by beta-ureidopropionase: UPB1 (123587744).
4. New starting compound: Thymine => (R)-5,6-Dihydrothymine. (R)-5,6-Dihydrothymine + NADP+ <=> Thymine + NADPH + H+ (R01415, EC 1.3.1.2). Catalysed by dihydropyrimidine dehydrogenase (NADP+): DPYD.
5. (R)-5,6-Dihydrothymine => (R)-3-Ureidoisobutyrate. (R)-5,6-Dihydrothymine + H2O <=> (R)-3-Ureidoisobutyrate (R03055, EC 3.5.2.2). Catalysed by dihydropyrimidinase: DPYS.
6. (R)-3-Ureidoisobutyrate => (R)-3-Amino-2-methylpropanoate. (R)-3-Ureidoisobutyrate + H2O <=> (R)-3-Amino-2-methylpropanoate + CO2 + Ammonia (R04666, EC 3.5.1.6). Catalysed by beta-ureidopropionase: UPB1.

## Further reactions
- L-Valine <=> 3-Methyl-2-oxobutanoic acid. L-Valine + 2-Oxoglutarate <=> 3-Methyl-2-oxobutanoic acid + L-Glutamate (R01214, EC 2.6.1.42). Catalysed by branched-chain amino acid aminotransferase: BCAT2 (123578079), BCAT1 (123591731).
- 3-Aminopropanal => beta-Alanine. 3-Aminopropanal + NAD+ + H2O <=> beta-Alanine + NADH + H+ (R00904, EC 1.2.1.3). Catalysed by aldehyde dehydrogenase (NAD+): ALDH16A1 (123578042), ALDH2 (123587325), ALDH1B1 (123592950), ALDH3A2 (123603084).
- Pantetheine 4'-phosphate <=> Dephospho-CoA. Dephospho-CoA + H2O <=> Pantetheine 4'-phosphate + AMP (R03036, EC 3.6.1.9). Catalysed by ectonucleotide pyrophosphatase/phosphodiesterase family member 1/3: ENPP3 (123609013), ENPP1 (123609014).
- CoA + Apo-[acyl-carrier protein] => Acyl-carrier protein + Adenosine 3',5'-bisphosphate. CoA + Apo-[acyl-carrier protein] <=> Adenosine 3',5'-bisphosphate + Acyl-carrier protein (R01625, EC 2.7.8.-). Catalysed by 4'-phosphopantetheinyl transferase: AASDHPPT (123600587).
- Pantetheine => Pantetheine 4'-phosphate. ATP + Pantetheine <=> ADP + Pantetheine 4'-phosphate (R02971, EC 2.7.1.33). Catalysed by type II pantothenate kinase: PANK1, PANK2, PANK3.
- N-((R)-Pantothenoyl)-L-cysteine => (R)-4'-Phosphopantothenoyl-L-cysteine. ATP + N-((R)-Pantothenoyl)-L-cysteine <=> ADP + (R)-4'-Phosphopantothenoyl-L-cysteine (R04391, EC 2.7.1.33). Catalysed by type II pantothenate kinase: PANK1, PANK2, PANK3.

This pathway is Pantothenate and CoA biosynthesis - Leopardus geoffroyi (Geoffroy's cat).
KEGG pathway lgf00770
Class: Metabolism > Metabolism of cofactors and vitamins

## Modules complete in this genome
- Pyrimidine degradation, uracil => beta-alanine, thymine => 3-aminoisobutanoate (M00046)
- Coenzyme A biosynthesis, pantothenate => CoA (M00120)
